Naphthalene degradation - Thalassospira xiamenensis
KEGG pathway txi00626
Organism: Thalassospira xiamenensis (Prokaryotes > Bacteria > Alphaproteobacteria > Thalassospira)
The steps and any description are KEGG's general ones. This genome's genes are matched to them by orthology.
Class: Metabolism > Xenobiotics biodegradation and metabolism

## Reactions
  1-Hydroxymethylnaphthalene => 1-Naphthaldehyde. 1-Hydroxymethylnaphthalene + NAD+ <=> 1-Naphthaldehyde + NADH + H+ (R06917, EC 1.1.1.1). Catalysed by S-(hydroxymethyl)glutathione dehydrogenase / alcohol dehydrogenase: TH3_18205; alcohol dehydrogenase, propanol-preferring: TH3_11895.
  (2-Naphthyl)methanol => 2-Naphthaldehyde. (2-Naphthyl)methanol + NAD+ <=> 2-Naphthaldehyde + NADH + H+ (R06927, EC 1.1.1.1). Catalysed by S-(hydroxymethyl)glutathione dehydrogenase / alcohol dehydrogenase: TH3_18205; alcohol dehydrogenase, propanol-preferring: TH3_11895.
